Terpenoid backbone biosynthesis - Erysipelothrix rhusiopathiae Fujisawa
KEGG pathway erh00900
Organism: Erysipelothrix rhusiopathiae Fujisawa (Prokaryotes > Bacteria > other Bacillota > Erysipelothrix)
The steps and any description are KEGG's general ones. This genome's genes are matched to them by orthology.
Class: Metabolism > Metabolism of terpenoids and polyketides

[C10-C20 isoprenoid biosynthesis, bacteria (module M00364, complete in this genome)]
1) Dimethylallyl diphosphate + Isopentenyl diphosphate => Geranyl diphosphate. Dimethylallyl diphosphate + Isopentenyl diphosphate <=> Diphosphate + Geranyl diphosphate (R01658, EC 2.5.1.1). Catalysed by geranylgeranyl diphosphate synthase, type II: ispA (ERH_0886).
2) Geranyl diphosphate + Isopentenyl diphosphate => trans,trans-Farnesyl diphosphate. Geranyl diphosphate + Isopentenyl diphosphate <=> Diphosphate + trans,trans-Farnesyl diphosphate (R02003, EC 2.5.1.10). Catalysed by geranylgeranyl diphosphate synthase, type II: ispA.
3) trans,trans-Farnesyl diphosphate + Isopentenyl diphosphate => Geranylgeranyl diphosphate. trans,trans-Farnesyl diphosphate + Isopentenyl diphosphate <=> Diphosphate + Geranylgeranyl diphosphate (R02061, EC 2.5.1.29). Catalysed by geranylgeranyl diphosphate synthase, type II: ispA.

[C5 isoprenoid biosynthesis, mevalonate pathway (module M00095, partly present)]
1) Acetyl-CoA <=> Acetoacetyl-CoA. 2 Acetyl-CoA <=> CoA + Acetoacetyl-CoA (R00238, EC 2.3.1.9). Catalysed by acetyl-CoA C-acetyltransferase: atoB (ERH_1639).
2) Acetoacetyl-CoA + Acetyl-CoA => (S)-3-Hydroxy-3-methylglutaryl-CoA. (S)-3-Hydroxy-3-methylglutaryl-CoA + CoA <=> Acetyl-CoA + H2O + Acetoacetyl-CoA (R01978, EC 2.3.3.10). Catalysed by hydroxymethylglutaryl-CoA synthase: mvaS (ERH_1640).
3) (S)-3-Hydroxy-3-methylglutaryl-CoA => (R)-Mevalonate. Reaction R02082. No gene is listed for this step.
4) (R)-Mevalonate => (R)-5-Phosphomevalonate. ATP + (R)-Mevalonate <=> ADP + (R)-5-Phosphomevalonate (R02245, EC 2.7.1.36). Catalysed by mevalonate kinase: mvaK1 (ERH_1527).
5) (R)-5-Phosphomevalonate => (R)-5-Diphosphomevalonate. ATP + (R)-5-Phosphomevalonate <=> ADP + (R)-5-Diphosphomevalonate (R03245, EC 2.7.4.2). Catalysed by phosphomevalonate kinase: mvaK2 (ERH_1525).
6) (R)-5-Diphosphomevalonate => Isopentenyl diphosphate. ATP + (R)-5-Diphosphomevalonate <=> ADP + Orthophosphate + Isopentenyl diphosphate + CO2 (R01121, EC 4.1.1.33). Catalysed by diphosphomevalonate decarboxylase: mvaD (ERH_1526).
7) Isopentenyl diphosphate <=> Dimethylallyl diphosphate (R01123, EC 5.3.3.2). Catalysed by isopentenyl-diphosphate Delta-isomerase: idi (ERH_1524).

[C5 isoprenoid biosynthesis, non-mevalonate pathway (module M00096, partly present)]
1) D-Glyceraldehyde 3-phosphate + Pyruvate <=> 1-Deoxy-D-xylulose 5-phosphate. Pyruvate + D-Glyceraldehyde 3-phosphate <=> 1-Deoxy-D-xylulose 5-phosphate + CO2 (R05636, EC 2.2.1.7). Catalysed by 1-deoxy-D-xylulose-5-phosphate synthase: dxs (ERH_0885).
2) 1-Deoxy-D-xylulose 5-phosphate => 2-C-Methyl-D-erythritol 4-phosphate. Reaction R05688. No gene is listed for this step.
3) 2-C-Methyl-D-erythritol 4-phosphate => 4-(Cytidine 5'-diphospho)-2-C-methyl-D-erythritol. 2-C-Methyl-D-erythritol 4-phosphate + CTP <=> 4-(Cytidine 5'-diphospho)-2-C-methyl-D-erythritol + Diphosphate (R05633, EC 2.7.7.60). Catalysed by 2-C-methyl-D-erythritol 4-phosphate cytidylyltransferase: ispD (ERH_1593).
4) 4-(Cytidine 5'-diphospho)-2-C-methyl-D-erythritol => 2-Phospho-4-(cytidine 5'-diphospho)-2-C-methyl-D-erythritol. 4-(Cytidine 5'-diphospho)-2-C-methyl-D-erythritol + ATP <=> 2-Phospho-4-(cytidine 5'-diphospho)-2-C-methyl-D-erythritol + ADP (R05634, EC 2.7.1.148). Catalysed by 4-diphosphocytidyl-2-C-methyl-D-erythritol kinase: ispE (ERH_1659).
5) 2-Phospho-4-(cytidine 5'-diphospho)-2-C-methyl-D-erythritol => 2-C-Methyl-D-erythritol 2,4-cyclodiphosphate. Reaction R05637. No gene is listed for this step.
6) 2-C-Methyl-D-erythritol 2,4-cyclodiphosphate => 1-Hydroxy-2-methyl-2-butenyl 4-diphosphate. Reaction R08689 or R10859. No gene is listed for this step.
7) 1-Hydroxy-2-methyl-2-butenyl 4-diphosphate => Isopentenyl diphosphate. Reaction R05884. No gene is listed for this step.
8) Isopentenyl diphosphate <=> Dimethylallyl diphosphate. Reaction R01123 (idi), as in step 7 of module M00095.

[Further reactions]
  (S)-3-Hydroxy-3-methylglutaryl-CoA <=> (R)-Mevalonate. (R)-Mevalonate + CoA + 2 NAD+ <=> (S)-3-Hydroxy-3-methylglutaryl-CoA + 2 NADH + 2 H+ (R02081, EC 1.1.1.88). Catalysed by hydroxymethylglutaryl-CoA reductase: mvaA (ERH_0085).
  trans,trans-Farnesyl diphosphate => di-trans,poly-cis-Undecaprenyl diphosphate. trans,trans-Farnesyl diphosphate + 8 Isopentenyl diphosphate <=> di-trans,poly-cis-Undecaprenyl diphosphate + 8 Diphosphate (R06447, EC 2.5.1.31). Catalysed by undecaprenyl diphosphate synthase: uppS (ERH_0645).

[Modules complete in this genome]
  C10-C20 isoprenoid biosynthesis, bacteria (M00364)
